Organism: Orenia metallireducens. Proteins placed by automatic annotation (unreviewed entries).

Sub-pathway: phenylpyruvate from prephenate
Step 1 of 1: prephenate dehydratase (EC 4.2.1.51). Genes: pheA (U472_12540, A0A1C0A4X1), pheA (SAMN06265827_10549, A0A285G615), SAMN06265827_12628 (A0A285HW73)
  prephenate + H(+) = 3-phenylpyruvate + CO2 + H2O [RHEA:21648]

Pathway: L-phenylalanine biosynthesis (amino-acid biosynthesis) in Orenia metallireducens.
